Organism: Mus musculus (translated from human by orthology)
Evidence: text mining, prediction, high-throughput screens or automatic expansion of pathway diagrams; not curated as such by hand

Text-mined or predicted regulation:
- Transcription factors without a cited paper, each regulates transcription of [this gene product]: Cebpa, Ctcf, E2f4, Egr1, Hnf4a, Mitf, Stat1, Tfap2c [PAZAR, DoRothEA confidence D]

Target: Nrbp2
Identifier: Q91V36
Protein name: Nuclear receptor-binding protein 2